Peptidyl-diphthamide biosynthesis in Tychaedon coryphoeus

Class: Protein modification. Proteins placed by automatic annotation (unreviewed entries).

Member: diphthine--ammonia ligase (EC 6.3.1.14). Genes: Dph6 (CERCOR_R09109, A0A851QLM1)
  diphthine-[translation elongation factor 2] + NH4(+) + ATP = diphthamide-[translation elongation factor 2] + AMP + diphosphate + H(+) [RHEA:19753]
Member: 2-(3-amino-3-carboxypropyl)histidine synthase (EC 2.5.1.108). Genes: Dph1 (CERCOR_R12226, A0A851RBA6)
  L-histidyl-[translation elongation factor 2] + S-adenosyl-L-methionine = 2-[(3S)-amino-3-carboxypropyl]-L-histidyl-[translation elongation factor 2] + S-methyl-5'-thioadenosine + H(+) [RHEA:36783]
Member: diphthine methyl ester synthase (EC 2.1.1.314). Genes: Dph5 (CERCOR_R11028, A0A851R009)
  2-[(3S)-amino-3-carboxypropyl]-L-histidyl-[translation elongation factor 2] + 4 S-adenosyl-L-methionine = diphthine methyl ester-[translation elongation factor 2] + 4 S-adenosyl-L-homocysteine + 3 H(+) [RHEA:42652]
Other members. Genes: Dph2 (CERCOR_R12973, A0A851QPU1)
